# Circadian rhythm - fly - Cardiocondyla obscurior
KEGG pathway cobs04711
Organism: Cardiocondyla obscurior (Eukaryotes > Animals > Insects > Hymenoptera)
Derived from the reference map by orthology, which does not show that the pathway is active here.
Only part of this genome's gene assignments is listed here.
Class: Organismal Systems > Environmental adaptation

Circadian rhythm is an internal biological clock, which enables to sustain an approximately 24-hour rhythm in the absence of environmental cues. In the fruit fly Drosophila melanogaster, seven genes that contribute to the central clock function are known: period (per), timeless (tim), Clock (Clk), cycle (cyc), vrille (vri), double-time (dbt), and shaggy (sgg). The core of the circadian clock consists of molecular feedback loops where per and tim gene products (PER and TIM proteins) eventually turn off their own transcription. The CLK/CYC heterodimer activates transcription of per and tim genes, while the PER and TIM repressor proteins accumulate in the cytoplasm. After nuclear entry of PER and TIM, transcription is inhibited by direct binding of the PER/TIM heterodimer to the CLK/CYC heterodimer. This shutoff lasts until the PER and TIM proteins are degraded allowing a new round of transcription to occur.

## Interactions and regulation (reference wiring, genes placed by orthology)
- The complex of 139111963 [LSM12] + 139103166 [ATXN2] + Tyf indirectly activates Per.
- Per activates Per.
- Per changes state to Per.
- Per changes state to Per.
- Per inhibits the complex of Cyc + Clk.
- The complex of Cyc + Clk induces expression of Per, Cwo, 139102477 [VRI] and 139101494 [HLF].
- 139101494 [HLF] induces expression of Clk and Cyc.
- 139102477 [VRI] represses expression of Clk and Cyc.

## Genes
- Clk (139110337): circadian locomoter output cycles kaput protein [K02223; EC 2.3.1.48]
- Cyc (139101486): aryl hydrocarbon receptor nuclear translocator-like protein 1 [K02296]
- Per (139113275): period circadian protein 2 [K02633]
- 139105518: glycogen synthase kinase 3 beta [K03083; EC 2.7.11.26]
- 139101494: hepatic leukemia factor [K09057]
- 139102477: vrille [K12114]
- 139103166: ataxin-2 [K23625]
- 139111963: protein LSM12 [K23643]
- Tyf (139104444): twenty-four [K23644]
- Cwo (139110753): transcription factor CWO [K27237]
